Pathway: Pentose and glucuronate interconversions - Oceanimonas pelagia
KEGG pathway ope00040
Organism: Oceanimonas pelagia (Prokaryotes > Bacteria > other Gammaproteobacteria > Oceanimonas)
The steps and any description are KEGG's general ones. This genome's genes are matched to them by orthology.
Class: Metabolism > Carbohydrate metabolism

Reactions:
D-Glucose 1-phosphate => UDP-glucose. UTP + D-Glucose 1-phosphate <=> Diphosphate + UDP-glucose (R00289, EC 2.7.7.9). Catalysed by UTP--glucose-1-phosphate uridylyltransferase: galU (PU634_09820).
D-Altronate => 2-Dehydro-3-deoxy-D-gluconate. D-Altronate <=> 2-Dehydro-3-deoxy-D-gluconate + H2O (R01540, EC 4.2.1.7). Catalysed by altronate dehydratase small subunit: PU634_01150; altronate dehydratase large subunit: PU634_01145.
2,5-Dioxopentanoate => 2-Oxoglutarate. 2,5-Dioxopentanoate + NAD+ + H2O <=> 2-Oxoglutarate + NADH + H+ (R11768, EC 1.2.1.-). Catalysed by alpha-ketoglutaric semialdehyde dehydrogenase: PU634_01855.
D-Ribulose 5-phosphate <=> D-Xylulose 5-phosphate (R01529, EC 5.1.3.1). Catalysed by ribulose-phosphate 3-epimerase: rpe (PU634_02045).
